Organism: Mus musculus (translated from human by orthology)

Regulation collected from pathway and interaction resources:
1. Ctcf (Transcriptional repressor CTCF) induces transcription of [this gene product] [DoRothEA-A, ORegAnno, PAZAR, DoRothEA confidence A; PMID 22951020]

Target: Zfp804b
Identifier: A0A0G2JGH6